Organism: Loktanella atrilutea. Proteins placed by automatic annotation (unreviewed entries).

Sub-pathway: dTMP from thymine
Step 1 of 2: thymidine phosphorylase (EC 2.4.2.4); pyrimidine-nucleoside phosphorylase (EC 2.4.2.2). Genes: deoA (SAMN05444339_105149, A0A1M5AY67)
  thymidine + phosphate = 2-deoxy-alpha-D-ribose 1-phosphate + thymine [RHEA:16037]

Pathway: dTMP biosynthesis via salvage pathway (pyrimidine metabolism) in Loktanella atrilutea.
